Organism: Astyanax mexicanus. Proteins placed by automatic annotation (unreviewed entries).

Sub-pathway: nicotinamide D-ribonucleotide from 5-phospho-alpha-D-ribose 1-diphosphate and nicotinamide
Step 1 of 1: nicotinamide phosphoribosyltransferase (EC 2.4.2.12). Genes: ENSAMXG00000014630.2 (W5L5M5), ENSAMXG00000037569.1 (A0A3B1IEI1)
  beta-nicotinamide D-ribonucleotide + diphosphate = 5-phospho-alpha-D-ribose 1-diphosphate + nicotinamide + H(+) [RHEA:16149]

Sub-pathway: nicotinate D-ribonucleotide from nicotinate
Step 1 of 1: nicotinate phosphoribosyltransferase (EC 6.3.4.21). Genes: ENSAMXG00000013403.2 (W5L1S5)
  5-phospho-alpha-D-ribose 1-diphosphate + nicotinate + ATP + H2O = nicotinate beta-D-ribonucleotide + ADP + phosphate + diphosphate [RHEA:36163]

Sub-pathway: deamido-NAD(+) from nicotinate D-ribonucleotide
Step 1 of 1: nicotinate-nucleotide adenylyltransferase (EC 2.7.7.18); nicotinamide-nucleotide adenylyltransferase (EC 2.7.7.1). Genes: ENSAMXG00000020818.2 (A0A3B1IPW7), ENSAMXG00000030448.1 (A0A3B1J8F3), ENSAMXG00000029880.1 (A0A3B1K4Y3)
  nicotinate beta-D-ribonucleotide + ATP + H(+) = deamido-NAD(+) + diphosphate [RHEA:22860]
  beta-nicotinamide D-ribonucleotide + ATP + H(+) = diphosphate + NAD(+) [RHEA:21360]

Sub-pathway: quinolinate from L-kynurenine
Step 1 of 3: kynurenine 3-monooxygenase (EC 1.14.13.9). Genes: KMO (A0A3B1K1M8)
  L-kynurenine + NADPH + O2 + H(+) = 3-hydroxy-L-kynurenine + NADP(+) + H2O [RHEA:20545]
Step 2 of 3: kynureninase (EC 3.7.1.3). Genes: KYNU (A0A3B1IU12)
  3-hydroxy-L-kynurenine + H2O = 3-hydroxyanthranilate + L-alanine + H(+) [RHEA:25143]
  L-kynurenine + H2O = anthranilate + L-alanine + H(+) [RHEA:16813]
Step 3 of 3: 3-hydroxyanthranilate 3,4-dioxygenase (EC 1.13.11.6). Genes: HAAO (A0A3B1IG62)
  3-hydroxyanthranilate + O2 = (2Z,4Z)-2-amino-3-carboxymuconate 6-semialdehyde [RHEA:17953]

Not placed at a step:
Other members. Genes: ENSAMXG00000033181.1 (A0A3B1IZP6)

Pathway: NAD(+) biosynthesis (cofactor biosynthesis) in Astyanax mexicanus.
